UDP-alpha-D-glucuronate biosynthesis in Prosthecochloris vibrioformis

Class: Nucleotide-sugar biosynthesis. Proteins placed by automatic annotation (unreviewed entries).

Sub-pathway: UDP-alpha-D-glucuronate from UDP-alpha-D-glucose
Step 1 of 1: UDP-glucose 6-dehydrogenase (EC 1.1.1.22). Genes: FGF68_05760 (A0A5C4S1C4)
  UDP-alpha-D-glucose + 2 NAD(+) + H2O = UDP-alpha-D-glucuronate + 2 NADH + 3 H(+) [RHEA:23596]
